RNA processing > RNA modification > tRNA methylation > tRNA guanosine-methyltransferase (TRM1)
Saccharum spontaneum, MapMan bin assignment (PLAZA 5.0)

Identifier: 16.5.7.6
Parent bin: RNA processing > RNA modification > tRNA methylation

Genes assigned to this bin (8):
- Sspon.01G0006350-1A
- Sspon.01G0006350-1P
- Sspon.01G0006350-2C
- Sspon.01G0006350-2P
- Sspon.01G0030910-1A
- Sspon.01G0030910-1P
- Sspon.01G0030910-2D
- Sspon.04G0029430-1B
